Ectoine biosynthesis in Mesorhizobium sanjuanii

Class: Amine and polyamine biosynthesis. Proteins placed by automatic annotation (unreviewed entries).

Sub-pathway: L-ectoine from L-aspartate 4-semialdehyde
Step 1 of 3: diaminobutyrate--2-oxoglutarate transaminase (EC 2.6.1.76). Genes: ectB (CN311_02945, A0A2A6FM68)
  L-2,4-diaminobutanoate + 2-oxoglutarate = L-aspartate 4-semialdehyde + L-glutamate [RHEA:11160]
